A KEGG organism pathway
Organism: Alteromonas mediterranea U8 (Prokaryotes > Bacteria > other Gammaproteobacteria > Alteromonas)
The steps and any description are KEGG's general ones. This genome's genes are matched to them by orthology.

## Reactions
Succinate + Quinone => Fumarate + Hydroquinone. Quinone + Succinate <=> Hydroquinone + Fumarate (R02164, EC 1.3.5.1). Catalysed by succinate dehydrogenase flavoprotein subunit: sdhA (I634_09575); succinate dehydrogenase iron-sulfur subunit: I634_09580; succinate dehydrogenase cytochrome b subunit: I634_09565; succinate dehydrogenase membrane anchor subunit: I634_09570.

## Other genes on the map
I634_18215: respiratory NADH dehydrogenase II [K03885; EC 1.6.5.9]
I634_04115: Ubiquinol-cytochrome C reductase iron-sulfur subunit [K00411; EC 7.1.1.8]
I634_04120: ubiquinol-cytochrome c reductase, cytochrome B [K00412]
I634_04125: cytochrome c1 [K00413]
I634_18385: protoheme IX farnesyltransferase [K02257; EC 2.5.1.141]
I634_18875: protoheme IX farnesyltransferase [K02257; EC 2.5.1.141]
I634_18390: cytochrome o ubiquinol oxidase protein [K02300]
I634_18900: cytochrome c oxidase subunit III [K02276; EC 7.1.1.9]
I634_18910: cytochrome c oxidase subunit I [K02274; EC 7.1.1.9]
I634_18915: cytochrome c oxidase, subunit II [K02275; EC 7.1.1.9]
I634_18905: cytochrome C oxidase assembly protein [K02258]
I634_18880: cytochrome oxidase assembly [K02259; EC 1.17.99.9]
I634_10320: cbb3-type cytochrome c oxidase subunit I [K00404; EC 7.1.1.9]
I634_10325: cbb3-type cytochrome c oxidase subunit II [K00405]
I634_10330: cytochrome c oxidase subunit CcoQ [K00407]
I634_10335: cytochrome c oxidase, cbb3-type subunit III [K00406]
I634_18395: cytochrome o ubiquinol oxidase subunit III [K02299]
I634_18400: cytochrome-c oxidase [K02298; EC 7.1.1.3]
I634_18405: Ubiquinol oxidase polypeptide II [K02297; EC 7.1.1.3]
I634_00450: transmembrane cytochrome bd-ii oxidase (subunit i) oxidoreductase protein [K00425; EC 7.1.1.7]
I634_17220: quinol oxidase subunit I [K00425; EC 7.1.1.7]
I634_18100: cytochrome d ubiquinol oxidase, subunit I [K00425; EC 7.1.1.7]
I634_00445: cytochrome d ubiquinol oxidase, subunit II [K00426; EC 7.1.1.7]
I634_17225: quinol oxidase subunit II [K00426; EC 7.1.1.7]
I634_18095: cytochrome D ubiquinol oxidase subunit II [K00426; EC 7.1.1.7]
I634_18090: cyd operon protein YbgTEB3 [K00424; EC 7.1.1.7]
I634_19265: F0F1 ATP synthase subunit alpha [K02111; EC 7.1.2.2, 7.2.2.1]
I634_19255: F0F1 ATP synthase subunit beta [K02112; EC 7.1.2.2, 7.2.2.1]
I634_19260: F0F1 ATP synthase subunit gamma [K02115]
I634_19270: ATP synthase F1 subunit delta [K02113]
I634_19250: F0F1 ATP synthase subunit epsilon [K02114]
I634_19285: F0F1 ATP synthase subunit A [K02108]
I634_19275: F0F1 ATP synthase subunit B [K02109]
I634_19280: F0F1 ATP synthase subunit C [K02110]
I634_01095: inorganic pyrophosphatase [K01507; EC 3.6.1.1]
I634_04380: polyphosphate kinase [K00937; EC 2.7.4.1]

Name of this pathway: Oxidative phosphorylation - Alteromonas mediterranea U8
KEGG pathway amao00190
Class: Metabolism > Energy metabolism

## Modules complete in this genome
Cytochrome c oxidase, cbb3-type (M00156)
Cytochrome bd ubiquinol oxidase (M00153)
Succinate dehydrogenase, prokaryotes (M00149)
Cytochrome bc1 complex respiratory unit (M00151)
Cytochrome c oxidase, prokaryotes (M00155)
Cytochrome o ubiquinol oxidase (M00417)
F-type ATPase, prokaryotes and chloroplasts (M00157)
